A KEGG organism pathway
Organism: Enterobacter cloacae ECNIH5 (Prokaryotes > Bacteria > Enterobacteria > Enterobacter)
The steps and any description are KEGG's general ones. This genome's genes are matched to them by orthology.

## Reaction sequence 1 (genes listed for only part of it)
1) Palmitoyl-CoA => trans-Hexadec-2-enoyl-CoA. Palmitoyl-CoA + FAD <=> trans-Hexadec-2-enoyl-CoA + FADH2 (R01279, EC 1.3.99.-). Catalysed by acyl-CoA dehydrogenase: fadE (ECNIH5_04345).
2) trans-Hexadec-2-enoyl-CoA <=> (S)-3-Hydroxyhexadecanoyl-CoA. (S)-3-Hydroxyhexadecanoyl-CoA <=> trans-Hexadec-2-enoyl-CoA + H2O (R04738, EC 4.2.1.17). Catalysed by enoyl-CoA hydratase: ECNIH5_11700; 3-hydroxyacyl-CoA dehydrogenase / enoyl-CoA hydratase / 3-hydroxybutyryl-CoA epimerase: fadJ (ECNIH5_15205); 3-hydroxyacyl-CoA dehydrogenase / enoyl-CoA hydratase / 3-hydroxybutyryl-CoA epimerase / enoyl-CoA isomerase: fadB (ECNIH5_21030).
3) (S)-3-Hydroxyhexadecanoyl-CoA <=> 3-Oxopalmitoyl-CoA. (S)-3-Hydroxyhexadecanoyl-CoA + NAD+ <=> 3-Oxopalmitoyl-CoA + NADH + H+ (R04737, EC 1.1.1.35). Catalysed by 3-hydroxyacyl-CoA dehydrogenase / enoyl-CoA hydratase / 3-hydroxybutyryl-CoA epimerase: fadJ; 3-hydroxyacyl-CoA dehydrogenase / enoyl-CoA hydratase / 3-hydroxybutyryl-CoA epimerase / enoyl-CoA isomerase: fadB.
4) 3-Oxopalmitoyl-CoA <=> Tetradecanoyl-CoA + Acetyl-CoA. Tetradecanoyl-CoA + Acetyl-CoA <=> CoA + 3-Oxopalmitoyl-CoA (R03991, EC 2.3.1.16). Catalysed by acetyl-CoA acyltransferase: fadI (ECNIH5_15210), fadA (ECNIH5_21035).
5) Tetradecanoyl-CoA => trans-Tetradec-2-enoyl-CoA. Tetradecanoyl-CoA + FAD <=> trans-Tetradec-2-enoyl-CoA + FADH2 (R03990, EC 1.3.99.-). Catalysed by acyl-CoA dehydrogenase: fadE.
6) trans-Tetradec-2-enoyl-CoA <=> (S)-3-Hydroxytetradecanoyl-CoA. (S)-3-Hydroxytetradecanoyl-CoA <=> trans-Tetradec-2-enoyl-CoA + H2O (R04740, EC 4.2.1.17). Catalysed by enoyl-CoA hydratase: ECNIH5_11700; 3-hydroxyacyl-CoA dehydrogenase / enoyl-CoA hydratase / 3-hydroxybutyryl-CoA epimerase: fadJ; 3-hydroxyacyl-CoA dehydrogenase / enoyl-CoA hydratase / 3-hydroxybutyryl-CoA epimerase / enoyl-CoA isomerase: fadB.
7) (S)-3-Hydroxytetradecanoyl-CoA <=> 3-Oxotetradecanoyl-CoA. (S)-3-Hydroxytetradecanoyl-CoA + NAD+ <=> 3-Oxotetradecanoyl-CoA + NADH (R04739, EC 1.1.1.35). Catalysed by 3-hydroxyacyl-CoA dehydrogenase / enoyl-CoA hydratase / 3-hydroxybutyryl-CoA epimerase: fadJ; 3-hydroxyacyl-CoA dehydrogenase / enoyl-CoA hydratase / 3-hydroxybutyryl-CoA epimerase / enoyl-CoA isomerase: fadB.
8) 3-Oxotetradecanoyl-CoA <=> Lauroyl-CoA + Acetyl-CoA. Lauroyl-CoA + Acetyl-CoA <=> CoA + 3-Oxotetradecanoyl-CoA (R03858, EC 2.3.1.16). Catalysed by acetyl-CoA acyltransferase: fadI, fadA.
9) Lauroyl-CoA => 2-trans-Dodecenoyl-CoA. Lauroyl-CoA + FAD <=> 2-trans-Dodecenoyl-CoA + FADH2 (R03857, EC 1.3.99.-). Catalysed by acyl-CoA dehydrogenase: fadE.
10) 2-trans-Dodecenoyl-CoA <=> (S)-3-Hydroxydodecanoyl-CoA. (S)-3-Hydroxydodecanoyl-CoA <=> 2-trans-Dodecenoyl-CoA + H2O (R04170, EC 4.2.1.17). Catalysed by enoyl-CoA hydratase: ECNIH5_11700; 3-hydroxyacyl-CoA dehydrogenase / enoyl-CoA hydratase / 3-hydroxybutyryl-CoA epimerase: fadJ; 3-hydroxyacyl-CoA dehydrogenase / enoyl-CoA hydratase / 3-hydroxybutyryl-CoA epimerase / enoyl-CoA isomerase: fadB.
11) (S)-3-Hydroxydodecanoyl-CoA <=> 3-Oxododecanoyl-CoA. (S)-3-Hydroxydodecanoyl-CoA + NAD+ <=> 3-Oxododecanoyl-CoA + NADH + H+ (R04741, EC 1.1.1.35). Catalysed by 3-hydroxyacyl-CoA dehydrogenase / enoyl-CoA hydratase / 3-hydroxybutyryl-CoA epimerase: fadJ; 3-hydroxyacyl-CoA dehydrogenase / enoyl-CoA hydratase / 3-hydroxybutyryl-CoA epimerase / enoyl-CoA isomerase: fadB.
12) 3-Oxododecanoyl-CoA <=> Decanoyl-CoA + Acetyl-CoA. Decanoyl-CoA + Acetyl-CoA <=> CoA + 3-Oxododecanoyl-CoA (R04742, EC 2.3.1.16). Catalysed by acetyl-CoA acyltransferase: fadI, fadA.
13) Decanoyl-CoA => trans-Dec-2-enoyl-CoA. Decanoyl-CoA + FAD <=> trans-Dec-2-enoyl-CoA + FADH2 (R04754, EC 1.3.99.-). Catalysed by acyl-CoA dehydrogenase: fadE.
14) trans-Dec-2-enoyl-CoA <=> (S)-Hydroxydecanoyl-CoA. (S)-Hydroxydecanoyl-CoA <=> trans-Dec-2-enoyl-CoA + H2O (R04744, EC 4.2.1.17). Catalysed by enoyl-CoA hydratase: ECNIH5_11700; 3-hydroxyacyl-CoA dehydrogenase / enoyl-CoA hydratase / 3-hydroxybutyryl-CoA epimerase: fadJ; 3-hydroxyacyl-CoA dehydrogenase / enoyl-CoA hydratase / 3-hydroxybutyryl-CoA epimerase / enoyl-CoA isomerase: fadB.
15) (S)-Hydroxydecanoyl-CoA <=> 3-Oxodecanoyl-CoA. Reaction R04743. No gene is listed for this step.
16) 3-Oxodecanoyl-CoA <=> Octanoyl-CoA + Acetyl-CoA. Octanoyl-CoA + Acetyl-CoA <=> CoA + 3-Oxodecanoyl-CoA (R03778, EC 2.3.1.16). Catalysed by acetyl-CoA acyltransferase: fadI, fadA.
17) Octanoyl-CoA => trans-Oct-2-enoyl-CoA. Octanoyl-CoA + FAD <=> trans-Oct-2-enoyl-CoA + FADH2 (R03777, EC 1.3.99.-). Catalysed by acyl-CoA dehydrogenase: fadE.
18) trans-Oct-2-enoyl-CoA <=> (S)-3-Hydroxyoctanoyl-CoA. (S)-3-Hydroxyoctanoyl-CoA <=> trans-Oct-2-enoyl-CoA + H2O (R04746, EC 4.2.1.17). Catalysed by enoyl-CoA hydratase: ECNIH5_11700; 3-hydroxyacyl-CoA dehydrogenase / enoyl-CoA hydratase / 3-hydroxybutyryl-CoA epimerase: fadJ; 3-hydroxyacyl-CoA dehydrogenase / enoyl-CoA hydratase / 3-hydroxybutyryl-CoA epimerase / enoyl-CoA isomerase: fadB.
19) (S)-3-Hydroxyoctanoyl-CoA <=> 3-Oxooctanoyl-CoA. (S)-3-Hydroxyoctanoyl-CoA + NAD+ <=> 3-Oxooctanoyl-CoA + NADH + H+ (R04745, EC 1.1.1.35). Catalysed by 3-hydroxyacyl-CoA dehydrogenase / enoyl-CoA hydratase / 3-hydroxybutyryl-CoA epimerase: fadJ; 3-hydroxyacyl-CoA dehydrogenase / enoyl-CoA hydratase / 3-hydroxybutyryl-CoA epimerase / enoyl-CoA isomerase: fadB.
20) 3-Oxooctanoyl-CoA <=> Hexanoyl-CoA + Acetyl-CoA. Hexanoyl-CoA + Acetyl-CoA <=> CoA + 3-Oxooctanoyl-CoA (R04747, EC 2.3.1.16). Catalysed by acetyl-CoA acyltransferase: fadI, fadA.
21) Hexanoyl-CoA => trans-Hex-2-enoyl-CoA. Hexanoyl-CoA + FAD <=> trans-Hex-2-enoyl-CoA + FADH2 (R04751, EC 1.3.99.-). Catalysed by acyl-CoA dehydrogenase: fadE.
22) trans-Hex-2-enoyl-CoA <=> (S)-Hydroxyhexanoyl-CoA. (S)-Hydroxyhexanoyl-CoA <=> trans-Hex-2-enoyl-CoA + H2O (R04749, EC 4.2.1.17). Catalysed by enoyl-CoA hydratase: ECNIH5_11700; 3-hydroxyacyl-CoA dehydrogenase / enoyl-CoA hydratase / 3-hydroxybutyryl-CoA epimerase: fadJ; 3-hydroxyacyl-CoA dehydrogenase / enoyl-CoA hydratase / 3-hydroxybutyryl-CoA epimerase / enoyl-CoA isomerase: fadB.
23) (S)-Hydroxyhexanoyl-CoA <=> 3-Oxohexanoyl-CoA. (S)-Hydroxyhexanoyl-CoA + NAD+ <=> 3-Oxohexanoyl-CoA + NADH + H+ (R04748, EC 1.1.1.35). Catalysed by 3-hydroxyacyl-CoA dehydrogenase / enoyl-CoA hydratase / 3-hydroxybutyryl-CoA epimerase: fadJ; 3-hydroxyacyl-CoA dehydrogenase / enoyl-CoA hydratase / 3-hydroxybutyryl-CoA epimerase / enoyl-CoA isomerase: fadB.
24) 3-Oxohexanoyl-CoA <=> Butanoyl-CoA + Acetyl-CoA. Acetyl-CoA + Butanoyl-CoA <=> CoA + 3-Oxohexanoyl-CoA (R01177, EC 2.3.1.16, 2.3.1.9). Catalysed by acetyl-CoA C-acetyltransferase: ECNIH5_17385; acetyl-CoA acyltransferase: fadI, fadA.
25) Butanoyl-CoA => Crotonoyl-CoA. Butanoyl-CoA + FAD <=> FADH2 + Crotonoyl-CoA (R01175, EC 1.3.99.-). Catalysed by acyl-CoA dehydrogenase: fadE.
26) Crotonoyl-CoA <=> (S)-3-Hydroxybutanoyl-CoA. (S)-3-Hydroxybutanoyl-CoA <=> Crotonoyl-CoA + H2O (R03026, EC 4.2.1.17). Catalysed by enoyl-CoA hydratase: ECNIH5_11700; 3-hydroxyacyl-CoA dehydrogenase / enoyl-CoA hydratase / 3-hydroxybutyryl-CoA epimerase: fadJ; 3-hydroxyacyl-CoA dehydrogenase / enoyl-CoA hydratase / 3-hydroxybutyryl-CoA epimerase / enoyl-CoA isomerase: fadB.
27) (S)-3-Hydroxybutanoyl-CoA <=> Acetoacetyl-CoA. (S)-3-Hydroxybutanoyl-CoA + NAD+ <=> Acetoacetyl-CoA + NADH + H+ (R01975, EC 1.1.1.35). Catalysed by 3-hydroxyacyl-CoA dehydrogenase / enoyl-CoA hydratase / 3-hydroxybutyryl-CoA epimerase: fadJ; 3-hydroxyacyl-CoA dehydrogenase / enoyl-CoA hydratase / 3-hydroxybutyryl-CoA epimerase / enoyl-CoA isomerase: fadB.
28) Acetoacetyl-CoA <=> Acetyl-CoA. 2 Acetyl-CoA <=> CoA + Acetoacetyl-CoA (R00238, EC 2.3.1.16, 2.3.1.9). Catalysed by acetyl-CoA C-acetyltransferase: ECNIH5_17385; acetyl-CoA acyltransferase: fadI, fadA.

## Further reactions
Hexadecanoic acid <=> Palmitoyl-CoA. ATP + Hexadecanoic acid + CoA <=> AMP + Palmitoyl-CoA + Diphosphate (R01280, EC 6.2.1.3). Catalysed by long-chain-fatty-acid---CoA ligase: ECNIH5_12665.
(S)-3-Hydroxybutanoyl-CoA <=> (R)-3-Hydroxybutanoyl-CoA (R03276, EC 5.1.2.3). Catalysed by 3-hydroxyacyl-CoA dehydrogenase / enoyl-CoA hydratase / 3-hydroxybutyryl-CoA epimerase: fadJ; 3-hydroxyacyl-CoA dehydrogenase / enoyl-CoA hydratase / 3-hydroxybutyryl-CoA epimerase / enoyl-CoA isomerase: fadB.
Acyl-carrier protein + Long-chain fatty acid <=> Long-chain acyl-[acyl-carrier protein]. ATP + Long-chain fatty acid + Acyl-carrier protein <=> AMP + Diphosphate + Long-chain acyl-[acyl-carrier protein] (R01406, EC 6.2.1.20). Catalysed by acyl-[acyl-carrier-protein]-phospholipid O-acyltransferase / long-chain-fatty-acid--[acyl-carrier-protein] ligase: ECNIH5_17275.
cis,cis-3,6-Dodecadienoyl-CoA <=> trans,cis-Lauro-2,6-dienoyl-CoA (R04756, EC 5.3.3.8). Catalysed by 3-hydroxyacyl-CoA dehydrogenase / enoyl-CoA hydratase / 3-hydroxybutyryl-CoA epimerase / enoyl-CoA isomerase: fadB.
Primary alcohol <=> Aldehyde. Primary alcohol + NAD+ <=> Aldehyde + NADH + H+ (R00623, EC 1.1.1.1). Catalysed by alcohol dehydrogenase: ECNIH5_21630; S-(hydroxymethyl)glutathione dehydrogenase / alcohol dehydrogenase: ECNIH5_11440, ECNIH5_18320; acetaldehyde dehydrogenase / alcohol dehydrogenase: ECNIH5_11930; alcohol dehydrogenase, propanol-preferring: adhP (ECNIH5_10835).
Oxidized rubredoxin => Reduced rubredoxin. 2 Reduced rubredoxin + NAD+ + H+ <=> 2 Oxidized rubredoxin + NADH (R02000, EC 1.18.1.3). Catalysed by 3-phenylpropionate/trans-cinnamate dioxygenase ferredoxin reductase component: ECNIH5_17900.

## Compounds on the reference map, across all species
CoA; Acetyl-CoA; Aldehyde; Butanoyl-CoA; Palmitoyl-CoA; Fatty acid; Primary alcohol; Acyl-carrier protein; Hexadecanoic acid; Acetoacetyl-CoA; Reduced rubredoxin; Oxidized rubredoxin; Glutarate; Hexadecanal; Glutaryl-CoA; Long-chain fatty acid; 1-Hexadecanol; Crotonoyl-CoA; (S)-3-Hydroxybutanoyl-CoA; Alkane; Lauroyl-CoA; Octanoyl-CoA; Tetradecanoyl-CoA; L-Palmitoylcarnitine; 2-trans-Dodecenoyl-CoA; omega-Hydroxy fatty acid; (R)-3-Hydroxybutanoyl-CoA; alpha-Hydroxy fatty acid; (S)-3-Hydroxyhexadecanoyl-CoA; 3-Oxopalmitoyl-CoA; (S)-3-Hydroxytetradecanoyl-CoA; 3-Oxotetradecanoyl-CoA; (S)-3-Hydroxydodecanoyl-CoA; 3-Oxododecanoyl-CoA; (S)-Hydroxydecanoyl-CoA; 3-Oxodecanoyl-CoA; (S)-3-Hydroxyoctanoyl-CoA; 3-Oxooctanoyl-CoA; (S)-Hydroxyhexanoyl-CoA; 3-Oxohexanoyl-CoA; Hexanoyl-CoA; trans-Hex-2-enoyl-CoA; trans-Hexadec-2-enoyl-CoA; trans-Tetradec-2-enoyl-CoA; Decanoyl-CoA; trans-Dec-2-enoyl-CoA; trans-Oct-2-enoyl-CoA; trans,cis-Lauro-2,6-dienoyl-CoA; cis,cis-3,6-Dodecadienoyl-CoA; Long-chain acyl-[acyl-carrier protein]

This pathway is Fatty acid degradation - Enterobacter cloacae ECNIH5.
KEGG pathway ecli00071
Class: Metabolism > Lipid metabolism

## Modules complete in this genome
beta-Oxidation, acyl-CoA synthesis (M00086)
beta-Oxidation (M00087)

## Related pathways
Citrate cycle (TCA cycle); Fatty acid biosynthesis; Glycerolipid metabolism; Glyoxylate and dicarboxylate metabolism; Butanoate metabolism
